# Alanine, aspartate and glutamate metabolism - Snodgrassella communis
KEGG pathway scom00250
Organism: Snodgrassella communis (Prokaryotes > Bacteria > Betaproteobacteria > Snodgrassella)
Genes are placed on KEGG's reference pathway by orthology. The organism may not use every step.
Only part of this genome's gene assignments is listed here.
Class: Metabolism > Amino acid metabolism

## GABA (gamma-Aminobutyrate) shunt (module M00027, partly present)
Step 1: L-Glutamate => 4-Aminobutanoate. Reaction R00261.
Step 2: 4-Aminobutanoate <=> Succinate semialdehyde. 4-Aminobutanoate + 2-Oxoglutarate <=> Succinate semialdehyde + L-Glutamate (R01648, EC 2.6.1.19). Catalysed by 4-aminobutyrate aminotransferase / (S)-3-amino-2-methylpropionate transaminase / 5-aminovalerate transaminase: PYG29_10095.
Step 3: Succinate semialdehyde => Succinate. Succinate semialdehyde + NAD+ + H2O <=> Succinate + NADH + H+ (R00713, EC 1.2.1.16, 1.2.1.24). Catalysed by succinate-semialdehyde dehydrogenase / glutarate-semialdehyde dehydrogenase: PYG29_02930, PYG29_08345, PYG29_08615; succinate-semialdehyde dehydrogenase: PYG29_06120. Alternatively: Succinate semialdehyde + NADP+ + H2O <=> Succinate + NADPH + H+ (R00714, EC 1.2.1.16, 1.2.1.79). Catalysed by succinate-semialdehyde dehydrogenase / glutarate-semialdehyde dehydrogenase: PYG29_02930, PYG29_08345, PYG29_08615; succinate-semialdehyde dehydrogenase: PYG29_06120.

## Further reactions
- L-Glutamate <=> Ammonia + 2-Oxoglutarate. L-Glutamate + NADP+ + H2O <=> 2-Oxoglutarate + Ammonia + NADPH + H+ (R00248, EC 1.4.1.13). Catalysed by glutamate synthase (NADPH) large chain: gltB (PYG29_09870); glutamate synthase (NADPH) small chain: PYG29_09865.
- L-Glutamine + 2-Oxoglutarate => L-Glutamate. 2 L-Glutamate + NADP+ <=> L-Glutamine + 2-Oxoglutarate + NADPH + H+ (R00114, EC 1.4.1.13). Catalysed by glutamate synthase (NADPH) large chain: gltB; glutamate synthase (NADPH) small chain: PYG29_09865.
- L-Glutamate => L-Glutamine. ATP + L-Glutamate + Ammonia <=> ADP + Orthophosphate + L-Glutamine (R00253, EC 6.3.1.2). Catalysed by glutamine synthetase: glnA (PYG29_04935), PYG29_06665.
- L-Glutamine => Ammonia + L-Glutamate. L-Glutamine + H2O <=> L-Glutamate + Ammonia (R00256, EC 6.3.5.5). Catalysed by carbamoyl-phosphate synthase large subunit: carB (PYG29_08140); carbamoyl-phosphate synthase small subunit: carA (PYG29_08150).
- L-Glutamine => Carbamoyl phosphate. 2 ATP + L-Glutamine + HCO3- + H2O <=> 2 ADP + Orthophosphate + L-Glutamate + Carbamoyl phosphate (R00575, EC 6.3.5.5). Catalysed by carbamoyl-phosphate synthase large subunit: carB; carbamoyl-phosphate synthase small subunit: carA.
- L-Glutamine => D-Glucosamine 6-phosphate. L-Glutamine + D-Fructose 6-phosphate <=> L-Glutamate + D-Glucosamine 6-phosphate (R00768, EC 2.6.1.16). Catalysed by glutamine---fructose-6-phosphate transaminase (isomerizing): glmS (PYG29_00850).
- L-Glutamine => 5-Phosphoribosylamine. 5-Phosphoribosylamine + Diphosphate + L-Glutamate <=> L-Glutamine + 5-Phospho-alpha-D-ribose 1-diphosphate + H2O (R01072, EC 2.4.2.14). Catalysed by amidophosphoribosyltransferase: purF (PYG29_04245).
- L-Aspartate => L-Alanine. L-Aspartate <=> L-Alanine + CO2 (R00397, EC 4.1.1.12). Catalysed by aspartate 4-decarboxylase: PYG29_06890.
- L-Asparagine => L-Aspartate. L-Asparagine + H2O <=> L-Aspartate + Ammonia (R00485, EC 3.5.1.1). Catalysed by L-asparaginase: PYG29_08330.
- L-Aspartate => N6-(1,2-Dicarboxyethyl)-AMP. GTP + IMP + L-Aspartate <=> GDP + Orthophosphate + N6-(1,2-Dicarboxyethyl)-AMP (R01135, EC 6.3.4.4). Catalysed by adenylosuccinate synthase: PYG29_05195.
- N6-(1,2-Dicarboxyethyl)-AMP => Fumarate. N6-(1,2-Dicarboxyethyl)-AMP <=> Fumarate + AMP (R01083, EC 4.3.2.2). Catalysed by adenylosuccinate lyase: purB (PYG29_01060).
- L-Aspartate => N-Carbamoyl-L-aspartate. Carbamoyl phosphate + L-Aspartate <=> Orthophosphate + N-Carbamoyl-L-aspartate (R01397, EC 2.1.3.2). Catalysed by aspartate carbamoyltransferase catalytic subunit: pyrB (PYG29_02510); aspartate carbamoyltransferase regulatory subunit: pyrI (PYG29_02515).
- L-Aspartate => N-(L-Arginino)succinate. ATP + L-Citrulline + L-Aspartate <=> AMP + Diphosphate + N-(L-Arginino)succinate (R01954, EC 6.3.4.5). Catalysed by argininosuccinate synthase: argG (PYG29_03430).
- N-(L-Arginino)succinate => Fumarate. N-(L-Arginino)succinate <=> Fumarate + L-Arginine (R01086, EC 4.3.2.1). Catalysed by argininosuccinate lyase: argH (PYG29_07740).
